# Protein translocation > peroxisome > importomer translocation system > cargo-receptor system > component Pex7

Organism: Oryza sativa Japonica Group
Source: MapMan bin assignment (MapMan store resource 541)

Genes assigned to this bin (1):
- LOC4328861 (peroxisome biogenesis protein 7)

Identifier: 23.4.1.1.2
Parent bin: Protein translocation > peroxisome > importomer translocation system > cargo-receptor system
